Arginine and proline metabolism in Ostreococcus tauri
Subsystem of Path2Models BMID000000140942, a genome-scale metabolic model of Ostreococcus tauri. It holds 42 reactions and 26 genes.
The model assigns no subsystems; reactions are grouped by the KEGG pathway of their KEGG reaction, so a group may be only a fragment of its pathway. Arrows are two-way because the pipeline did not curate directions.

1. Urea amidohydrolase, EC 3.5.1.5
   2 H(+) + urea + H2O <=> CO(2) + 2 NH4(+)  (intracellular)
   Genes: OT_ostta15g01700

2. S-adenosyl-L-methionine carboxy-lyase [(5-deoxy-5-adenosyl)(3-aminopropyl)methylsulfonium-forming], EC 4.1.1.50
   H(+) + S-adenosyl-L-methionine <=> CO(2) + S-adenosylmethioninaminium  (intracellular)
   Genes: OT_ostta13g00860

3. S-adenosylmethioninamine:putrescine 3-aminopropyltransferase, EC 2.5.1.16
   H(+) + spermidine(3+) + 5'-S-methyl-5'-thioadenosine <=> putrescine + S-adenosylmethioninaminium  (intracellular)
   Genes: OT_ostta06g00580 or OT_ostta11g01100

4. S-adenosylmethioninamine:spermidine 3-aminopropyltransferase, EC 2.5.1.16, 2.5.1.22
   H(+) + 5'-S-methyl-5'-thioadenosine + spermine(4+) <=> spermidine(3+) + S-adenosylmethioninaminium  (intracellular)
   Genes: OT_ostta06g00580 or OT_ostta11g01100

5. L-ornithine carboxy-lyase (putrescine-forming), EC 4.1.1.17
   H(+) + L-ornithinium(1+) <=> putrescine + CO(2)  (intracellular)
   Genes: OT_ostta04g03960

6. L-Proline,2-oxoglutarate:oxygen oxidoreductase (4-hydroxylating), EC 1.14.11.-, 1.14.11.2, 1.14.11.29
   CO(2) + succinate(2-) + trans-4-hydroxy-L-proline zwitterion <=> L-proline + 2-oxoglutarate + dioxygen  (intracellular)
   Genes: OT_ostta01g03330 or OT_ostta02g04790 or OT_ostta04g00125

7. N2-Acetyl-L-ornithine:2-oxoglutarate aminotransferase, EC 2.6.1.11
   2-oxoglutarate + N(2)-acetyl-L-ornithine zwitterion <=> 2-acetamido-5-oxopentanoate + L-glutamate  (intracellular)
   Genes: OT_ostta14g03050

8. N-acetyl-L-glutamate-5-semialdehyde:NADP+ 5-oxidoreductase (phosphrylating), EC 1.2.1.38
   H(+) + N-acetyl-L-gamma-glutamyl phosphate(3-) + NADPH <=> 2-acetamido-5-oxopentanoate + NADP(+) + phosphate  (intracellular)
   Genes: OT_ostta14g01750

9. (S)-1-pyrroline-5-carboxylate:NADP+ oxidoreductase, EC 1.5.1.12
   2 H2O + (S)-1-pyrroline-5-carboxylate + NADP(+) <=> H(+) + NADPH + L-glutamate  (intracellular)
   Genes: OT_ostta03g05910

10. L-Glutamate:ammonia ligase (ADP-forming), EC 6.3.1.2
   H(+) + L-glutamine zwitterion + ADP + phosphate <=> NH4(+) + ATP + L-glutamate  (intracellular)
   Genes: OT_ostta01g05020

11. (S)-1-pyrroline-5-carboxylate:NAD+ oxidoreductase, EC 1.5.1.-, 1.5.1.12
   2 H2O + (S)-1-pyrroline-5-carboxylate + NAD(+) <=> H(+) + NADH(2-) + L-glutamate  (intracellular)
   Genes: OT_ostta03g05910

12. acetyl-CoA:L-glutamate N-acetyltransferase, EC 2.1.4.1, 2.3.1.1
   H(+) + CoA + N-acetyl-L-glutamate(2-) <=> acetyl-CoA(4-) + L-glutamate  (intracellular)
   Genes: OT_ostta08g02700 or OT_ostta08g03040

13. N2-Acetyl-L-ornithine:L-glutamate N-acetyltransferase, EC 2.3.1.35
   L-ornithinium(1+) + N-acetyl-L-glutamate(2-) <=> N(2)-acetyl-L-ornithine zwitterion + L-glutamate  (intracellular)
   Genes: OT_ostta08g02700 or OT_ostta02g03830

14. N2-Acetyl-L-ornithine amidohydrolase, EC 3.5.1.14, 3.5.1.16
   H2O + N(2)-acetyl-L-ornithine zwitterion <=> L-ornithinium(1+) + acetate  (intracellular)
   Genes: OT_ostta02g03830 or OT_ostta08g02700

15. Carbamoyl-phosphate:L-ornithine carbamoyltransferase, EC 2.1.3.3
   H(+) + L-citrulline zwitterion + phosphate <=> L-ornithinium(1+) + carbamoyl phosphate(2-)  (intracellular)
   Genes: OT_ostta01g01590

16. N-acetyl-L-citrulline amidohydrolase, EC 3.5.1.16, 3.5.1.-
   H2O + N-acetyl-L-citrullinate <=> L-citrulline zwitterion + acetate  (intracellular)
   Genes: OT_ostta02g03830

17. L-Citrulline:L-aspartate ligase (AMP-forming), EC 6.3.4.5
   H(+) + diphosphate(3-) + AMP + (N(omega)-L-arginino)succinate(1-) <=> L-citrulline zwitterion + ATP + L-aspartate(1-)  (intracellular)
   Genes: OT_ostta16g02560

18. N-(omega)-Hydroxyarginine,NADPH:oxygen oxidoreductase (nitric-oxide-forming), EC 1.14.13.165, 1.14.13.39
   H(+) + 2 H2O + 2 L-citrulline zwitterion + 2 nitric oxide + NADP(+) <=> 2 H(+) + 2 N(omega)-hydroxyarginine + 2 dioxygen + NADPH  (intracellular)
   Genes: OT_ostta17g00030

19. L-Arginine,NADPH:oxygen oxidoreductase (N-(omega)-hydroxyarginine-forming), EC 1.14.13.165, 1.14.13.39
   H(+) + dioxygen + NADPH + L-argininium(1+) <=> H(+) + N(omega)-hydroxyarginine + H2O + NADP(+)  (intracellular)
   Genes: OT_ostta17g00030

20. L-Proline:NADP+ 5-oxidoreductase, EC 1.5.1.2
   2 H(+) + (S)-1-pyrroline-5-carboxylate + NADPH <=> L-proline + NADP(+)  (intracellular)
   Genes: OT_ostta13g00100 or OT_ostta04g02910

21. trans-4-Hydroxy-L-proline:NADP+ 5-oxidoreductase, EC 1.5.1.12, 1.5.1.2
   H(+) + H(+) + NADPH + 1-pyrroline-3-hydroxy-5-carboxylate <=> NADP(+) + trans-4-hydroxy-L-proline zwitterion  (intracellular)
   Genes: OT_ostta13g00100

22. trans-4-Hydroxy-L-proline:NAD+ 5-oxidoreductase, EC 1.5.1.12, 1.5.1.2
   H(+) + H(+) + NADH(2-) + 1-pyrroline-3-hydroxy-5-carboxylate <=> NAD(+) + trans-4-hydroxy-L-proline zwitterion  (intracellular)
   Genes: OT_ostta13g00100

23. trans-4-Hydroxy-L-proline:(acceptor) oxidoreductase, EC 1.5.-.-, 1.5.1.12, 1.5.99.8
   H(+) + FADH2 + 1-pyrroline-3-hydroxy-5-carboxylate <=> trans-4-hydroxy-L-proline zwitterion + FAD  (intracellular)
   Genes: OT_ostta13g00100

24. L-Proline:NAD+ 5-oxidoreductase, EC 1.5.1.2, 1.5.99.8
   H(+) + H(+) + NADH(2-) + (S)-1-pyrroline-5-carboxylate <=> L-proline + NAD(+)  (intracellular)
   Genes: OT_ostta13g00100 or OT_ostta04g02910

25. L-1-Pyrroline-3-hydroxy-5-carboxylate:NAD+ oxidoreductase, EC 1.5.1.-, 1.5.1.12
   2 H2O + NAD(+) + 1-pyrroline-3-hydroxy-5-carboxylate <=> H(+) + NADH(2-) + 4-hydroxy-L-glutamate(1-)  (intracellular)
   Genes: OT_ostta03g05910

26. L-1-Pyrroline-3-hydroxy-5-carboxylate:NADP+ oxidoreductase, EC 1.5.1.12
   2 H2O + NADP(+) + 1-pyrroline-3-hydroxy-5-carboxylate <=> H(+) + 4-hydroxy-L-glutamate(1-) + NADPH  (intracellular)
   Genes: OT_ostta03g05910

27. L-erythro-4-Hydroxyglutamate:NAD+ oxidoreductase, EC 1.5.1.12, 1.5.99.8
   H2O + L-4-hydroxyglutamate semialdehyde + NAD(+) <=> 2 H(+) + NADH(2-) + 4-hydroxy-L-glutamate(1-)  (intracellular)
   Genes: OT_ostta03g05910 or OT_ostta04g02910

28. L-erythro-4-hydroxyglutamate:2-oxoglutarate aminotransferase, EC 2.6.1.1, 2.6.1.23
   2-oxoglutarate + 4-hydroxy-L-glutamate(1-) <=> L-glutamate + D-4-hydroxy-2-oxoglutarate  (intracellular)
   Genes: OT_ostta05g01300

29. D-Aspartate:2-oxoglutarate aminotransferase, EC 2.6.1.21
   4-hydroxy-L-glutamate(1-) + oxaloacetate <=> D-4-hydroxy-2-oxoglutarate + D-aspartate(1-)  (intracellular)
   Genes: OT_ostta05g01300

30. L-Glutamate 5-semialdehyde:NAD+ oxidoreductase, EC 1.5.1.12
   H2O + L-glutamic 5-semialdehyde zwitterion + NAD(+) <=> 2 H(+) + NADH(2-) + L-glutamate  (intracellular)
   Genes: OT_ostta03g05910

31. ATP:L-glutamate 5-phosphotransferase, EC 2.7.2.11
   ATP + L-glutamate <=> L-gamma-glutamyl phosphate(2-) + ADP  (intracellular)
   Genes: OT_ostta10g02570

32. L-glutamate-5-semialdehyde:NADP+ 5-oxidoreductase (phosphorylating), EC 1.2.1.41
   H(+) + L-gamma-glutamyl phosphate(2-) + NADPH <=> L-glutamic 5-semialdehyde zwitterion + NADP(+) + phosphate  (intracellular)
   Genes: OT_ostta10g02570

33. 4-Aminobutyraldehyde:NAD+ oxidoreductase, EC 1.2.1.3
   H2O + 4-ammoniobutanal + NADP(+) <=> 2 H(+) + 4-aminobutanoate + NADPH  (intracellular)
   Genes: OT_ostta01g04230

34. 4-aminobutanal:NAD+ 1-oxidoreductase, EC 1.2.1.-, 1.2.1.19, 1.2.1.3
   H2O + 4-ammoniobutanal + NAD(+) <=> 2 H(+) + NADH(2-) + 4-aminobutanoate  (intracellular)
   Genes: OT_ostta01g04230

35. N4-Acetylaminobutanal:NAD+ oxidoreductase, EC 1.2.1.3
   2 H(+) + NADH(2-) + 4-acetamidobutanoate <=> 4-acetamidobutanal + H2O + NAD(+)  (intracellular)
   Genes: OT_ostta01g04230

36. L-Arginine,NADPH:oxygen oxidoreductase (nitric-oxide-forming), EC 1.14.13.165, 1.14.13.39
   4 H2O + 2 L-citrulline zwitterion + 2 nitric oxide + 3 NADP(+) <=> H(+) + 4 dioxygen + 3 NADPH + 2 L-argininium(1+)  (intracellular)
   Genes: OT_ostta17g00030

37. 2-(Nomega-L-arginino)succinate arginine-lyase (fumarate-forming), EC 4.3.2.1
   L-argininium(1+) + fumarate(2-) <=> (N(omega)-L-arginino)succinate(1-)  (intracellular)
   Genes: OT_ostta12g02970

38. L-Arginine iminohydrolase, EC 3.5.3.15, 3.5.3.6
   H2O + L-argininium(1+) <=> NH4(+) + L-citrulline zwitterion  (intracellular)
   Genes: OT_ostta17g00030

39. L-Glutamine amidohydrolase, EC 1.4.1.13, 1.4.7.1, 3.5.1.2, 3.5.1.38, 4.3.3.6, 6.3.5.4, 6.3.5.5
   H2O + L-glutamine zwitterion <=> NH4(+) + L-glutamate  (intracellular)
   Genes: OT_ostta01g05020

40. L-proline:(acceptor) oxidoreductase, EC 1.5.99.8
   H(+) + AH2 + (S)-1-pyrroline-5-carboxylate <=> L-proline + an oxidized electron acceptor  (intracellular)
   Genes: OT_ostta04g02910 or OT_ostta13g00100

41. R00135, EC 3.4.11.5
   H2O + a peptide <=> L-proline + a peptide  (intracellular)
   Genes: OT_ostta16g02675

42. ATP:N-acetyl-L-glutamate 5-phosphotransferase, EC 2.7.2.8
   ATP + N-acetyl-L-glutamate(2-) <=> N-acetyl-L-gamma-glutamyl phosphate(3-) + ADP  (intracellular)
   Genes: OT_ostta14g02470

Genes: OT_ostta15g01700, OT_ostta16g02560, OT_ostta12g02970, OT_ostta01g05020, OT_ostta03g05910, OT_ostta06g00580, OT_ostta11g01100, OT_ostta13g00860, OT_ostta01g01590, OT_ostta08g02700, OT_ostta08g03040, OT_ostta14g02470, OT_ostta14g01750, OT_ostta14g03050, OT_ostta02g03830, OT_ostta13g00100, OT_ostta04g02910, OT_ostta16g02675, OT_ostta01g03330, OT_ostta02g04790, OT_ostta04g00125, OT_ostta05g01300, OT_ostta17g00030, OT_ostta04g03960, OT_ostta10g02570, OT_ostta01g04230